AGORA2 Rothia mucilaginosa M508: Methionine and cysteine metabolism
Organism: Rothia mucilaginosa M508
23 reactions and 22 genes.

1. Methyltransferase, EC 2.1.1.-
   5 Methyltetrahydropteroyltri L glutamate + S-Adenosyl-L-homocysteine + H+ ⇌ S-Adenosyl-L-methionine + Tetrahydropteroyltri L glutamate  (cytosol)
   Genes: HMPREF0737_RS08760

2. S-adenosyl-L-methionine:S-adenosyl-L-methionine 3-amino-3-carboxypropyltransferase
   3 S-Adenosyl-L-methionine ⇌ 3 5-Methylthioadenosine + 4 H+ + Nicotianamine  (cytosol)
   Genes: HMPREF0737_RS03795

3. Adenosylhomocysteinase, EC 3.3.1.1
   S-Adenosyl-L-homocysteine + H2O ⇌ Adenosine + L-homocysteine  (cytosol)
   Genes: WP_005504521.1

4. O-Acetyl-L-homoserine acetate-lyase, EC 2.5.1.49
   O-Acetyl-L-homoserine + Reduced thioredoxin + thiosulfate(2-) ⇌ Acetate + H+ + L-homocysteine + Sulfite + Oxidized thioredoxin  (cytosol)
   Genes: HMPREF0737_RS07475 or HMPREF0737_RS08535

5. cysteine synthase (Thiosulfate), EC 2.5.1.47
   O-Acetyl-L-serine + Reduced thioredoxin + thiosulfate(2-) ⇌ Acetate + L-cysteine + H+ + Sulfite + Oxidized thioredoxin  (cytosol)
   Genes: HMPREF0737_RS03795

6. O-Acetyl-L-homoserine succinate-lyase (adding cysteine), EC 2.5.1.48
   O-Acetyl-L-homoserine + L-cysteine → Acetate + L-cystathionine + H+  (cytosol)
   Genes: 563033.4.1569.peg

7. O-succinylhomoserine lyase reversible, EC 4.2.99.9
   L-cysteine + O-Succinyl-L-homoserine ⇌ L-cystathionine + H+ + Succinate  (cytosol)
   Genes: HMPREF0737_RS07985 or WP_005507154.1

8. 3-Mercaptopyruvate:Cyanide Sulfurtransferase, EC 2.8.1.2
   3-mercaptopyruvate + Sulfite → Pyruvate + thiosulfate(2-)  (cytosol)
   Genes: WP_005504131.1

9. L-methionine-S-oxide reductase, reversible, EC 1.8.4.13, 1.8.4.14
   L-Methionine Sulfoxide + Reduced thioredoxin ⇌ H2O + L-methionine + Oxidized thioredoxin  (cytosol)
   Genes: HMPREF0737_RS05595

10. Methionine Adenosyltransferase, EC 2.5.1.6
   ATP + H2O + L-methionine → S-Adenosyl-L-methionine + phosphate + Diphosphate  (cytosol)
   Genes: HMPREF0737_RS05255

11. Cystathionine Beta-Synthase, EC 4.2.1.22
   L-homocysteine + L-serine → L-cystathionine + H2O  (cytosol)
   Genes: 563033.4.737_5.peg

12. 5 methyltetrahydropteroyltriglutamate homocysteine S methyltransferase, EC 2.1.1.14
   5 Methyltetrahydropteroyltri L glutamate + L-homocysteine → L-methionine + Tetrahydropteroyltri L glutamate  (cytosol)
   Genes: 563033.4.1719_18.peg

13. S-adenosylhomocysteine nucleosidase reversible, EC 3.2.2.9
   S-Adenosyl-L-homocysteine + H2O ⇌ Adenine + S-Ribosyl-L-homocysteine  (cytosol)
   Genes: HMPREF0737_RS07705 and HMPREF0737_RS07705

14. S-ribosylhomocysteine cleavage enzyme, EC 4.4.1.21
   S-Ribosyl-L-homocysteine → 4,5-dihydroxy-2,3-pentanedione + L-homocysteine  (cytosol)
   Genes: HMPREF0737_RS07700

15. homoserine O-trans-acetylase, EC 2.3.1.31
   Acetyl-CoA + L-homoserine ⇌ O-Acetyl-L-homoserine + CoA  (cytosol)
   Genes: 563033.4.1471.peg

16. O-acetylhomoserine (thiol)-lyase, EC 2.5.1.49
   O-Acetyl-L-homoserine + Hydrogen sulfide → Acetate + H+ + L-homocysteine  (cytosol)
   Genes: 563033.4.1470.peg or 563033.4.1675.peg

17. 3-Mercaptolactate:NAD+ Oxidoreductase, EC 1.1.1.27
   3-Mercaptolactate + NAD+ ⇌ H+ + 3-mercaptopyruvate + NADH  (cytosol)
   Genes: HMPREF0737_RS04955 or WP_005506055.1

18. 3-Mercaptopyruvate Sulfurtransferase, EC 2.8.1.2
   hydrogen cyanide + 3-mercaptopyruvate → H+ + Pyruvate + thiocyanate  (cytosol)
   Genes: WP_005504131.1

19. Serine acetyltransferase (EC 2.3.1.30)
   Acetyl-CoA + L-serine → O-Acetyl-L-serine + CoA  (cytosol)
   Genes: 563033.4.736_1.peg

20. cysteine synthase, EC 2.5.1.47
   O-Acetyl-L-serine + Hydrogen sulfide → Acetate + L-cysteine + H+  (cytosol)
   Genes: 563033.4.737_5.peg

21. O-succinylhomoserine lyase (H2S), irreversible, EC 4.2.99.9
   Hydrogen sulfide + O-Succinyl-L-homoserine → H+ + L-homocysteine + Succinate  (cytosol)
   Genes: HMPREF0737_RS08535 or HMPREF0737_RS07475

22. O-succinylhomoserine lyase (elimination)
   H2O + O-Succinyl-L-homoserine → 2-Oxobutanoate + H+ + Ammonium + Succinate  (cytosol)
   Genes: HMPREF0737_RS07985 or WP_005507154.1

23. L-Serine Ammonia-Lyase Ec:4.3.1.17
   L-serine → Ammonium + Pyruvate  (cytosol)
   Genes: HMPREF0737_RS02240 and HMPREF0737_RS02240

Genes: HMPREF0737_RS08760, WP_005504521.1, HMPREF0737_RS07705, 563033.4.1470.peg, 563033.4.1675.peg, HMPREF0737_RS07475, HMPREF0737_RS08535, HMPREF0737_RS03795, 563033.4.737_5.peg, WP_005504131.1, 563033.4.1471.peg, HMPREF0737_RS04955, WP_005506055.1, HMPREF0737_RS05255, 563033.4.1569.peg, HMPREF0737_RS05595, 563033.4.1719_18.peg, HMPREF0737_RS07700, 563033.4.736_1.peg, HMPREF0737_RS07985, WP_005507154.1, HMPREF0737_RS02240